One subsystem of 8030 (GEMsforTrophicLevels), a genome-scale metabolic model of Salmo salar: 12 reactions and 34 genes.

reaction | equation | compartment | EC | gene rule | PMID
Very-Long-Chain 3-Oxoacyl Coenzyme A Synthase | H+ + heptadecanoyl-CoA + malonyl-CoA -> 3-oxononadecanoyl-CoA + CO2 + CoA | cytosol | 2.3.1.199 | ENSSSAG00000002910 or elovl1b or elvol5a or elovl4 or ENSSSAG00000024077 or ENSSSAG00000030785 or LOC106571348 or ENSSSAG00000049750 or ENSSSAG00000054619 or LOC106589262 or ENSSSAG00000062789 or ENSSSAG00000071882 or LOC106580590 or LOC106611586 or elovl6 or elov7 or LOC106599266 or LOC106569200 or elovl2 or elovl5 | 10479480
Very-Long-Chain 3-Oxoacyl Coenzyme A Reductase | 3-oxononadecanoyl-CoA + H+ + NADPH -> 3-hydroxynonadecanoyl-CoA + NADP+ | cytosol | 1.1.1.330 | ENSSSAG00000009782 or hsd17b12b or LOC106562710 or hsd17b12a | 10479480
Very-Long-Chain (3R)-3-Hydroxyacyl Coenzyme A Dehydratase | 3-hydroxynonadecanoyl-CoA -> (2E)-nonadecenoyl-CoA + H2O | cytosol | 4.2.1.134 | hacd3 or LOC106562668 or LOC106612309 or hacd4 or phs1 or LOC106578705 or LOC106590135 or hacd2 | 10479480
Very-Long-Chain Enoyl Coenzyme A Reductase | (2E)-nonadecenoyl-CoA + H+ + NADPH -> NADP+ + nonadecanoyl-CoA | cytosol | 1.3.1.93 | ENSSSAG00000000635 or LOC106595986 | 10479480
Very-Long-Chain 3-Oxoacyl Coenzyme A Synthase | H+ + malonyl-CoA + nonadecanoyl-CoA -> 3-oxoheneicosanoyl-CoA + CO2 + CoA | cytosol | 2.3.1.199 | ENSSSAG00000002910 or elovl1b or elvol5a or elovl4 or ENSSSAG00000024077 or ENSSSAG00000030785 or LOC106571348 or ENSSSAG00000049750 or ENSSSAG00000054619 or LOC106589262 or ENSSSAG00000062789 or ENSSSAG00000071882 or LOC106580590 or LOC106611586 or elovl6 or elov7 or LOC106599266 or LOC106569200 or elovl2 or elovl5 | 10479480
Very-Long-Chain 3-Oxoacyl Coenzyme A Reductase | 3-oxoheneicosanoyl-CoA + H+ + NADPH -> 3-hydroxyheneicosanoyl-CoA + NADP+ | cytosol | 1.1.1.330 | ENSSSAG00000009782 or hsd17b12b or LOC106562710 or hsd17b12a | 10479480
Very-Long-Chain (3R)-3-Hydroxyacyl Coenzyme A Dehydratase | 3-hydroxyheneicosanoyl-CoA -> (2E)-heneicosenoyl-CoA + H2O | cytosol | 4.2.1.134 | hacd3 or LOC106562668 or LOC106612309 or hacd4 or phs1 or LOC106578705 or LOC106590135 or hacd2 | 10479480
Very-Long-Chain Enoyl Coenzyme A Reductase | (2E)-heneicosenoyl-CoA + H+ + NADPH -> heneicosanoyl-CoA + NADP+ | cytosol | 1.3.1.93 | ENSSSAG00000000635 or LOC106595986 | 10479480
Very-Long-Chain 3-Oxoacyl Coenzyme A Synthase | H+ + heneicosanoyl-CoA + malonyl-CoA -> 3-oxotricosanoyl-CoA + CO2 + CoA | cytosol | 2.3.1.199 | ENSSSAG00000002910 or elovl1b or elvol5a or elovl4 or ENSSSAG00000024077 or ENSSSAG00000030785 or LOC106571348 or ENSSSAG00000049750 or ENSSSAG00000054619 or LOC106589262 or ENSSSAG00000062789 or ENSSSAG00000071882 or LOC106580590 or LOC106611586 or elovl6 or elov7 or LOC106599266 or LOC106569200 or elovl2 or elovl5 | 10479480
Very-Long-Chain 3-Oxoacyl Coenzyme A Reductase | 3-oxotricosanoyl-CoA + H+ + NADPH -> 3-hydroxytricosanoyl-CoA + NADP+ | cytosol | 1.1.1.330 | ENSSSAG00000009782 or hsd17b12b or LOC106562710 or hsd17b12a | 10479480
Very-Long-Chain (3R)-3-Hydroxyacyl Coenzyme A Dehydratase | 3-hydroxytricosanoyl-CoA -> (2E)-tricosenoyl-CoA + H2O | cytosol | 4.2.1.134 | hacd3 or LOC106562668 or LOC106612309 or hacd4 or phs1 or LOC106578705 or LOC106590135 or hacd2 | 10479480
Very-Long-Chain Enoyl Coenzyme A Reductase | (2E)-tricosenoyl-CoA + H+ + NADPH -> NADP+ + tricosanoyl-CoA | cytosol | 1.3.1.93 | ENSSSAG00000000635 or LOC106595986 | 10479480

Subsystem: Fatty acid elongation (odd-chain)